Organism: Pelagibacterium luteolum. Proteins placed by automatic annotation (unreviewed entries).

Sub-pathway: L-homoserine from L-aspartate
Step 1 of 3: aspartate kinase (EC 2.7.2.4). Genes: SAMN04487974_10116 (A0A1G7RNC7)
  L-aspartate + ATP = 4-phospho-L-aspartate + ADP [RHEA:23776]
Step 2 of 3: aspartate-semialdehyde dehydrogenase (EC 1.2.1.11). Genes: asd (SAMN04487974_101410, A0A1G7SBA4)
  L-aspartate 4-semialdehyde + phosphate + NADP(+) = 4-phospho-L-aspartate + NADPH + H(+) [RHEA:24284]

Sub-pathway: O-succinyl-L-homoserine from L-homoserine
Step 1 of 1: homoserine O-succinyltransferase (EC 2.3.1.46). Genes: metAS (SAMN04487974_10311, A0A1G7UDR9)
  L-homoserine + succinyl-CoA = O-succinyl-L-homoserine + CoA [RHEA:22008]

Sub-pathway: L-homocysteine from O-succinyl-L-homoserine
Step 1 of 1. Genes: metZ (SAMN04487974_11015, A0A1G7XMT3)
  O-succinyl-L-homoserine + hydrogen sulfide = L-homocysteine + succinate [RHEA:27826]

Sub-pathway: L-methionine from L-homocysteine (MetH route)
Step 1 of 1: methionine synthase (EC 2.1.1.13). Genes: SAMN04487974_103370 (A0A1G7UZ14)
  (6S)-5-methyl-5,6,7,8-tetrahydrofolate + L-homocysteine = (6S)-5,6,7,8-tetrahydrofolate + L-methionine [RHEA:11172]

Not placed at a step:
Other members. Genes: SAMN04487974_10699 (A0A1G7WEP3)

Pathway: L-methionine biosynthesis via de novo pathway (amino-acid biosynthesis) in Pelagibacterium luteolum.
